CTP biosynthesis via de novo pathway in Clostridium lentum

Class: Pyrimidine metabolism. Proteins placed by automatic annotation (unreviewed entries).

Sub-pathway: UDP from UMP (UMPK route)
Step 1 of 1: UMP kinase (EC 2.7.4.22). Genes: pyrH (H8R92_05425, A0A8I0AD09)
  UMP + ATP = UDP + ADP [RHEA:24400]

Sub-pathway: CTP from UDP
Step 2 of 2: CTP synthase (glutamine hydrolyzing) (EC 6.3.4.2). Genes: pyrG (H8R92_07570, A0A8I0AE02)
  UTP + L-glutamine + ATP + H2O = CTP + L-glutamate + ADP + phosphate + 2 H(+) [RHEA:26426]
  L-glutamine + H2O = L-glutamate + NH4(+) [RHEA:15889]
  UTP + NH4(+) + ATP = CTP + ADP + phosphate + 2 H(+) [RHEA:16597]
